A KEGG organism pathway
Organism: Rothia kristinae (Prokaryotes > Bacteria > Actinomycetota > Rothia)
Derived from the reference map by orthology, which does not show that the pathway is active here.

## Reaction sequence 1
Step 1: Pyruvate + Thiamin diphosphate => 2-(alpha-Hydroxyethyl)thiamine diphosphate. Pyruvate + Thiamin diphosphate <=> 2-(alpha-Hydroxyethyl)thiamine diphosphate + CO2 (R00014, EC 1.2.4.1). Catalysed by pyruvate dehydrogenase E1 component: aceE (I6G21_10050).
Step 2: 2-(alpha-Hydroxyethyl)thiamine diphosphate + Enzyme N6-(lipoyl)lysine <=> [Dihydrolipoyllysine-residue acetyltransferase] S-acetyldihydrolipoyllysine + Thiamin diphosphate (R03270, EC 1.2.4.1). Catalysed by pyruvate dehydrogenase E1 component: aceE.
Step 3: [Dihydrolipoyllysine-residue acetyltransferase] S-acetyldihydrolipoyllysine <=> Acetyl-CoA + Enzyme N6-(dihydrolipoyl)lysine. Acetyl-CoA + Enzyme N6-(dihydrolipoyl)lysine <=> CoA + [Dihydrolipoyllysine-residue acetyltransferase] S-acetyldihydrolipoyllysine (R02569, EC 2.3.1.12). Catalysed by pyruvate dehydrogenase E2 component (dihydrolipoyllysine-residue acetyltransferase): sucB (I6G21_08255).
- Alternative to steps 1-3: Pyruvate => Acetyl-CoA. Pyruvate + CoA + NAD+ <=> Acetyl-CoA + CO2 + NADH + H+ (R00209, EC 1.2.1.104). Catalysed by pyruvate dehydrogenase E1 component: aceE; dihydrolipoyl dehydrogenase: lpdA (I6G21_08260); pyruvate dehydrogenase E2 component (dihydrolipoyllysine-residue acetyltransferase): sucB.
Step 4: Enzyme N6-(dihydrolipoyl)lysine <=> Enzyme N6-(lipoyl)lysine. Enzyme N6-(dihydrolipoyl)lysine + NAD+ <=> Enzyme N6-(lipoyl)lysine + NADH + H+ (R07618, EC 1.8.1.4). Catalysed by dihydrolipoyl dehydrogenase: lpdA.

## Reaction sequence 2
Step 1: Acetyl-CoA <=> Acetyl phosphate. Acetyl-CoA + Orthophosphate <=> CoA + Acetyl phosphate (R00230, EC 2.3.1.8). Catalysed by phosphate acetyltransferase: pta (I6G21_03230).
Step 2: Acetyl phosphate <=> Acetate. ATP + Acetate <=> ADP + Acetyl phosphate (R00315, EC 2.7.2.1). Catalysed by acetate kinase: I6G21_03240.

## Further reactions
- Oxaloacetate <=> (S)-Malate. (S)-Malate + NAD+ <=> Oxaloacetate + NADH + H+ (R00342, EC 1.1.1.37). Catalysed by malate dehydrogenase: I6G21_08300.
- Phosphoenolpyruvate => Pyruvate. ATP + Pyruvate <=> ADP + Phosphoenolpyruvate (R00200, EC 2.7.1.40). Catalysed by pyruvate kinase: pyk (I6G21_08600).
- Acetyl phosphate => Acetate. Acetyl phosphate + H2O <=> Acetate + Orthophosphate (R00317, EC 3.6.1.7). Catalysed by acylphosphatase: I6G21_02540.
- Acetate <=> Acetyl adenylate. ATP + Acetate <=> Diphosphate + Acetyl adenylate (R00316, EC 6.2.1.1). Catalysed by acetyl-CoA synthetase: acs (I6G21_02000), I6G21_05145.
- Acetyl adenylate <=> Acetyl-CoA. Acetyl adenylate + CoA <=> AMP + Acetyl-CoA (R00236, EC 6.2.1.1). Catalysed by acetyl-CoA synthetase: acs, I6G21_05145.
- Acetyl-CoA => Acetoacetyl-CoA. 2 Acetyl-CoA <=> CoA + Acetoacetyl-CoA (R00238, EC 2.3.1.9). Catalysed by acetyl-CoA C-acetyltransferase: I6G21_05270, I6G21_09345, I6G21_09980.
- (S)-Malate <=> Pyruvate. (S)-Malate + NAD+ <=> Pyruvate + CO2 + NADH + H+ (R00214, EC 1.1.1.38). Catalysed by malate dehydrogenase (oxaloacetate-decarboxylating): I6G21_04965.
- Pyruvate => Oxaloacetate. ATP + Pyruvate + HCO3- <=> ADP + Orthophosphate + Oxaloacetate (R00344, EC 6.4.1.1). Catalysed by pyruvate carboxylase: I6G21_07860.
- Pyruvate => Acetate. Pyruvate + Ubiquinone + H2O <=> Acetate + Ubiquinol + CO2 (R03145, EC 1.2.5.1). Catalysed by pyruvate dehydrogenase (quinone): I6G21_06555.
- Acetyl-CoA => Malonyl-CoA. ATP + Acetyl-CoA + HCO3- <=> ADP + Orthophosphate + Malonyl-CoA (R00742, EC 6.4.1.2). Catalysed by acetyl-CoA/propionyl-CoA/long-chain acyl-CoA carboxylase, biotin carboxylase, biotin carboxyl carrier protein: I6G21_03100, I6G21_06940.
- Acetyl-CoA => alpha-Isopropylmalate. alpha-Isopropylmalate + CoA <=> Acetyl-CoA + 3-Methyl-2-oxobutanoic acid + H2O (R01213, EC 2.3.3.13). Catalysed by 2-isopropylmalate synthase: leuA (I6G21_09140).
- Pyruvate <=> (R)-Lactate. (R)-Lactate + Quinone <=> Pyruvate + Hydroquinone (R11591, EC 1.1.5.12). Catalysed by D-lactate dehydrogenase (quinone): dld (I6G21_02970).
- (R)-Lactate <=> Pyruvate. (R)-Lactate + NAD+ <=> Pyruvate + NADH + H+ (R00704, EC 1.1.1.28). Catalysed by D-lactate dehydrogenase (quinone): dld.
- Phosphoenolpyruvate => Pyruvate. Nucleoside triphosphate + Pyruvate <=> NDP + Phosphoenolpyruvate (R02320, EC 2.7.1.40). Catalysed by pyruvate kinase: pyk.
- Oxaloacetate <=> Phosphoenolpyruvate. GTP + Oxaloacetate <=> GDP + Phosphoenolpyruvate + CO2 (R00431, EC 4.1.1.32). Catalysed by phosphoenolpyruvate carboxykinase (GTP): I6G21_05945.
- Oxaloacetate <=> Phosphoenolpyruvate. ITP + Oxaloacetate <=> IDP + Phosphoenolpyruvate + CO2 (R00726, EC 4.1.1.32). Catalysed by phosphoenolpyruvate carboxykinase (GTP): I6G21_05945.
- (S)-Malate <=> Fumarate. (S)-Malate <=> Fumarate + H2O (R01082, EC 4.2.1.2). Catalysed by fumarate hydratase, class II: I6G21_06560.
- (S)-Malate <=> Oxaloacetate. (S)-Malate + FAD <=> Oxaloacetate + FADH2 (R01257, EC 1.1.5.4). Catalysed by malate dehydrogenase (quinone): I6G21_10430.
- (S)-Lactate => Pyruvate. (S)-Lactate + 2 Ferricytochrome c <=> Pyruvate + 2 Ferrocytochrome c + 2 H+ (R00196, EC 1.1.2.3). Catalysed by L-lactate dehydrogenase (cytochrome): I6G21_02180.
- (S)-Lactate <=> Pyruvate. (S)-Lactate + NAD+ <=> Pyruvate + NADH + H+ (R00703, EC 1.1.1.27). Catalysed by L-lactate dehydrogenase: I6G21_09325.
- Ethanol <=> Acetaldehyde. Ethanol + NADP+ <=> Acetaldehyde + NADPH + H+ (R00746, EC 1.1.1.2). Catalysed by alcohol dehydrogenase (NADP+): I6G21_02070.
- Acetaldehyde <=> Acetate. Acetaldehyde + NADP+ + H2O <=> Acetate + NADPH + H+ (R00711, EC 1.2.1.-). Catalysed by aldehyde dehydrogenase: I6G21_04330.
- Ethanol <=> Acetaldehyde. Ethanol + NAD+ <=> Acetaldehyde + NADH + H+ (R00754, EC 1.1.1.1). Catalysed by alcohol dehydrogenase, propanol-preferring: adhP (I6G21_04335).
- Methylglyoxal => (R)-Lactate. (R)-Lactate <=> Methylglyoxal + H2O (R09796, EC 4.2.1.130). Catalysed by D-lactate dehydratase / protein deglycase: hchA (I6G21_04740).
- (R)-S-Lactoylglutathione <=> Methylglyoxal. (R)-S-Lactoylglutathione <=> Glutathione + Methylglyoxal (R02530, EC 4.4.1.5). Catalysed by lactoylglutathione lyase: I6G21_04425.

The pathway described above: Pyruvate metabolism - Rothia kristinae
KEGG pathway rkr00620
Class: Metabolism > Carbohydrate metabolism

## Modules complete in this genome
- Phosphate acetyltransferase-acetate kinase pathway, acetyl-CoA => acetate (M00579)
- Pyruvate oxidation, pyruvate => acetyl-CoA (M00307)
